Solute transport > primary active transport > ABC superfamily > ABC1 family
Beta vulgaris, MapMan bin assignment (PLAZA 5.0)

Identifier: 24.1.3.1
Parent bin: Solute transport > primary active transport > ABC superfamily
Child terms with annotated genes: Solute transport > primary active transport > ABC superfamily > ABC1 family > subfamily ABCB transporter (16); Solute transport > primary active transport > ABC superfamily > ABC1 family > subfamily ABCC transporter (18); Solute transport > primary active transport > ABC superfamily > ABC1 family > subfamily ABCD transporter (2)

Solute transport > primary active transport > ABC superfamily > ABC1 family > subfamily ABCB transporter (16):
EL10Ac2g03452, EL10Ac4g07779, EL10Ac8g18342, EL10Ac7g16637, EL10Ac5g11160, EL10Ac8g19280, EL10Ac7g16904, EL10Ac4g08864, EL10Ac2g02893, EL10Ac5g12060, EL10Ac6g13805, EL10Ac2g02969, EL10Ac9g21738, EL10Ac1g02161, EL10Ac8g18384, EL10Ac8g19804

Solute transport > primary active transport > ABC superfamily > ABC1 family > subfamily ABCC transporter (18):
EL10Ac8g19600, EL10Ac5g10860, EL10Ac9g22203, EL10Ac5g10851, EL10Ac3g06604, EL10Ac5g12858, EL10Ac5g10854, EL10Ac6g13223, EL10Ac5g12864, EL10Ac1g00700, EL10Ac7g17312, EL10Ac7g17461, EL10Ac3g05365, EL10Ac3g05363, EL10Ac6g13426, EL10Ac9g21953, EL10Ac7g17696, EL10Ac7g17462

Solute transport > primary active transport > ABC superfamily > ABC1 family > subfamily ABCD transporter (2):
EL10Ac2g03607 EL10As8g23855
